Pathway: Glycosaminoglycan degradation - Mercenaria mercenaria (northern quahog)
KEGG pathway mmer00531
Organism: Mercenaria mercenaria (northern quahog) (Eukaryotes > Animals > other Protostomes > Mollusks)
Genes are placed on KEGG's reference pathway by orthology. The organism may not use every step.
Class: Metabolism > Glycan biosynthesis and metabolism

[Keratan sulfate degradation (module M00079, complete in this genome)]
(1) Keratan sulfate => (Gal)2 (GlcNAc)2 (S)3. Reaction R07805. No gene is listed for this step.
(2) (Gal)2 (GlcNAc)2 (S)3 => (Gal)2 (GlcNAc)2 (S)2. G01945 + H2O <=> G01977 + Sulfate (R07806, EC 3.1.6.4). Catalysed by N-acetylgalactosamine-6-sulfatase: 123548759.
(3) (Gal)2 (GlcNAc)2 (S)2 => (Gal)1 (GlcNAc)2 (S)2. G01977 + H2O <=> G13073 + D-Galactose (R07807, EC 3.2.1.23). Catalysed by beta-galactosidase: 123557208.
(4) (Gal)1 (GlcNAc)2 (S)2 => (Gal)1 (GlcNAc)2 (S)1. G13073 + H2O <=> G13074 + Sulfate (R07808, EC 3.1.6.14). Catalysed by N-acetylglucosamine-6-sulfatase: 128553519.
(5) (Gal)1 (GlcNAc)2 (S)1 => (Gal)1 (GlcNAc)1 (S)1. G13074 + H2O <=> G01391 + N-Acetyl-D-glucosamine (R07809, EC 3.2.1.52). Catalysed by hexosaminidase: 123522996, 123528490, 123530877, 123530878, 123536141, 123536570, 123541004, 123549776, 123549777, 123566078, 123566711.
  Alternative to steps 4-5: (Gal)1 (GlcNAc)2 (S)2 => (Gal)1 (GlcNAc)1 (S)1. G13073 + H2O <=> G01391 + N-Acetyl-D-glucosamine 6-sulfate (R07810, EC 3.2.1.52). Catalysed by hexosaminidase: 123522996, 123528490, 123530877, 123530878, 123536141, 123536570, 123541004, 123549776, 123549777, 123566078, 123566711.

[Dermatan sulfate degradation (module M00076, complete in this genome)]
(1) Dermatan sulfate => (GalNAc)2 (GlcA)1 (LIdoA)1 (S)3. Reaction R07820. No gene is listed for this step.
(2) (GalNAc)2 (GlcA)1 (LIdoA)1 (S)3 => (GalNAc)2 (GlcA)1 (LIdoA)1 (S)2. G13041 + H2O <=> G13042 + Sulfate (R07821, EC 3.1.6.13). Catalysed by iduronate 2-sulfatase: 123541840, 123542263, 123545463, 123546109, 123556889, 123562141, 123562143, 128549368.
(3) (GalNAc)2 (GlcA)1 (LIdoA)1 (S)2 => (GalNAc)2 (GlcA)1 (S)2. G13042 + H2O <=> G12336 + L-Iduronic acid (R07822, EC 3.2.1.76). Catalysed by L-iduronidase: 123547093.
(4) (GalNAc)2 (GlcA)1 (S)2 => (GalNAc)2 (GlcA)1 (S)1. G12336 + H2O <=> G13043 + Sulfate (R07823, EC 3.1.6.12). Catalysed by arylsulfatase B: 123524425, 123524426, 123527601, 123529033, 123529331, 123533174, 123535271, 123536045, 123554240, 123554874, 123559437, 123559558.
(5) (GalNAc)2 (GlcA)1 (S)1 => DWA-2. G13043 + H2O <=> DWA-2 + N-Acetylgalactosamine (R07824, EC 3.2.1.35). Catalysed by hyaluronoglucosaminidase: 123526145, 123526146.

[Heparan sulfate degradation (module M00078, partly present)]
(1) Heparan sulfate <=> (GlcA)2 (GlcN)1 (GlcNAc)1 (LIdoA)1 (S)4. Reaction R07811. No gene is listed for this step.
(2) (GlcA)2 (GlcN)1 (GlcNAc)1 (LIdoA)1 (S)4 => (GlcA)2 (GlcN)1 (GlcNAc)1 (LIdoA)1 (S)3. G13034 + H2O <=> G13035 + Sulfate (R07812, EC 3.1.6.13). Catalysed by iduronate 2-sulfatase: 123541840, 123542263, 123545463, 123546109, 123556889, 123562141, 123562143, 128549368.
(3) (GlcA)2 (GlcN)1 (GlcNAc)1 (LIdoA)1 (S)3 => (GlcA)2 (GlcN)1 (GlcNAc)1 (S)3. G13035 + H2O <=> G13036 + L-Iduronic acid (R07813, EC 3.2.1.76). Catalysed by L-iduronidase: 123547093.
(4) (GlcA)2 (GlcN)1 (GlcNAc)1 (S)3 => (GlcA)2 (GlcN)1 (GlcNAc)1 (S)2. G13036 + H2O <=> G13037 + Sulfate (R07814, EC 3.10.1.1). Catalysed by N-sulfoglucosamine sulfohydrolase: 123524313, 123564697.
(5) (GlcA)2 (GlcN)1 (GlcNAc)1 (S)2 => (GlcA)2 (GlcNAc)2 (S)2. Acetyl-CoA + G13037 <=> CoA + G13038 (R07815, EC 2.3.1.78). Catalysed by heparan-alpha-glucosaminide N-acetyltransferase: 123531661, 123564591, 123564772.
(6) (GlcA)2 (GlcNAc)2 (S)2 => (GlcA)2 (GlcNAc)1 (S)2. G13038 + H2O <=> G13039 + N-Acetyl-D-glucosamine (R07816, EC 3.2.1.50). Catalysed by alpha-N-acetylglucosaminidase: 123524952, 123524953.
(7) (GlcA)2 (GlcNAc)1 (S)2 => (GlcA)2 (GlcNAc)1 (S)1. Reaction R07817. No gene is listed for this step.
(8) (GlcA)2 (GlcNAc)1 (S)1 => (GlcA)1 (GlcNAc)1 (S)1. G13040 + H2O <=> G09660 + D-Glucuronate (R07818, EC 3.2.1.31). Catalysed by beta-glucuronidase: 123533402, 123533553.
(9) (GlcA)1 (GlcNAc)1 (S)1 => (GlcA)1 (GlcNAc)1. G09660 + H2O <=> G02632 + Sulfate (R07819, EC 3.1.6.14). Catalysed by N-acetylglucosamine-6-sulfatase: 128553519.

[Further reactions]
  (GalNAc)2 (GlcA)1 (S)2 => DWA-2. G12336 + H2O <=> DWA-2 + N-Acetylgalactosamine 4-sulfate (R07825, EC 3.2.1.35). Catalysed by hyaluronoglucosaminidase: 123526145, 123526146.
  Hyaluronic acid => (GlcA)2 (GlcNAc)2. Hyaluronic acid + H2O <=> Hyaluronic acid + G00526 (R10905, EC 3.2.1.35). Catalysed by hyaluronoglucosaminidase: 123526145, 123526146.
  (GlcA)2 (GlcNAc)2 => (GlcA)1 (GlcNAc)2. G00526 + H2O <=> G00711 + D-Glucuronate (R10830, EC 3.2.1.31). Catalysed by beta-glucuronidase: 123533402, 123533553.

[Modules complete in this genome]
  Dermatan sulfate degradation (M00076)
  Chondroitin sulfate degradation (M00077)
  Keratan sulfate degradation (M00079)
